Glyoxylate and dicarboxylate metabolism in Bacillus aurantiacus DSM 18675
Subsystem of EMBL GEMs Bacillus aurantiacus DSM 18675, a genome-scale metabolic model of Bacillus aurantiacus DSM 18675. It holds 3 reactions and 4 genes.
The model file names no subsystems; reactions are grouped by the subsystem or pathway that their identifiers have in BiGG, VMH, KEGG or MetaCyc, so a group may be only a fragment of its pathway.

- Glycolate + O2 => Glyoxylate + Hydrogen peroxide in the cytosol. Glycolate oxidase (EC 1.1.3.15), encoded by WP_026690557.1.
- Glyoxylate + H2O + NAD+ => 2 H+ + NADH + Oxalate in the cytosol. Glyoxylate oxidase, encoded by WP_026690060.1 or WP_026691167.1.
- Glycine + H2O + O2 => Glyoxylate + Hydrogen peroxide + Ammonium in the cytosol. Glycine oxidase (EC 1.4.3.19, 1.4.3.3), encoded by WP_026688828.1.